Organism: Oryza brachyantha
Source: MapMan bin assignment (PLAZA 5.0)

Genes assigned to this bin (1):
- LOC102713529 (mitochondrial import inner membrane translocase subunit TIM22-4-like)

MapMan bin: Protein translocation > mitochondrion > inner mitochondrion membrane TIM22 insertion system > component Tim22
Identifier: 23.2.4.1
Parent bin: Protein translocation > mitochondrion > inner mitochondrion membrane TIM22 insertion system
